Vesicle trafficking > post-Golgi trafficking > clathrin coated vesicle (CCV) machinery > AP-3 cargo adaptor complex > medium subunit mu (AP3M)
Solanum tuberosum, MapMan bin assignment (PLAZA 5.0)

Identifier: 22.3.1.4.3
Parent bin: Vesicle trafficking > post-Golgi trafficking > clathrin coated vesicle (CCV) machinery > AP-3 cargo adaptor complex

Genes assigned to this bin (1):
- LOC102588988 (AP-3 complex subunit mu)
